Organism: Aerococcus agrisoli. Proteins placed by automatic annotation (unreviewed entries).

Sub-pathway: D-ribose 5-phosphate from beta-D-ribopyranose
Step 1 of 2: D-ribose pyranase (EC 5.4.99.62). Genes: rbsD (EF384_08490, A0A3N4G3L7)
  beta-D-ribopyranose = beta-D-ribofuranose [RHEA:25432]
Step 2 of 2: ribokinase (EC 2.7.1.15). Genes: rbsK (EF384_07805, A0A3N4G6P8), rbsK (EF384_08485, A0A3N4GVE1)
  D-ribose + ATP = D-ribose 5-phosphate + ADP + H(+) [RHEA:13697]

Pathway: D-ribose degradation (carbohydrate metabolism) in Aerococcus agrisoli.
